A KEGG organism pathway
Organism: Nocardioides lacus (Prokaryotes > Bacteria > Actinomycetota > Nocardioides)
Genes are placed on KEGG's reference pathway by orthology. The organism may not use every step.
Only part of this genome's gene assignments is listed here.

[Genes]
metH (P5P86_12655): 5-methyltetrahydrofolate--homocysteine methyltransferase [K00548; EC 2.1.1.13]

The pathway described above: Folate transport and metabolism - Nocardioides lacus
KEGG pathway nlb04981
Class: Organismal Systems > Digestive system
